Pathway: Apoptosis - multiple species - Panthera uncia (snow leopard)
KEGG pathway puc04215
Organism: Panthera uncia (snow leopard) (Eukaryotes > Animals > Mammals > Carnivora)
Genes are placed on KEGG's reference pathway by orthology. The organism may not use every step.
Class: Cellular Processes > Cell growth and death

Apoptosis is an evolutionarily conserved process used by multicellular organisms to developmentally regulate cell number or to eliminate cells that are potentially detrimental to the organism. The major players are caspases, caspase inhibitors, members of the Bcl-2 family of pro- and anti-apoptotic proteins and adaptors of the Ced-4/APAF-1 type. Mammals, by comparison with Caenorhabditis and Drosophila, exhibit highly complex extrinsic and intrinsic pathways for apoptosis induction. However, recent analyses of whole genome sequences from cnidarians (e.g. Hydra) suggest that the caspase and Bcl-2 families were already highly complex in cnidarians and that Caenorhabditis and Drosophila lost many of the genes involved in apoptosis.

Interactions and regulation (reference wiring, genes placed by orthology):
TNFRSF1A activates FADD.
FADD activates CASP8.
CASP8 activates CASP7.
BID group (BID, BCL2L11, 125917270 [PMAIP1], 125918157 [PMAIP1]) inhibits BCL2/BCL2L1.
BCL2/BCL2L1 inhibits BAX and BAK1.
DIABLO inhibits BIRC2 group (BIRC2, XIAP, BIRC5, 125917180 [BIRC2_3], 125918027 [BIRC2_3]).
BIRC2 group inhibits CASP9, CASP7 and CASP3.
CASP9 activates CASP7 and CASP3.
HTRA2 inhibits BIRC2 group.
125927428 [SEPT4]/125927429 [SEPT4] inhibits BIRC2 group.
125920151 [CYC] group (125920151 [CYC], 125920269 [CYC], 125921158 [CYC], 125929995 [CYC], 125933126 [CYC]) activates APAF1.
APAF1 activates CASP9.
MAPK8 group (MAPK8, MAPK9, 125916877 [JNK], 125917114 [JNK]) indirectly activates APAF1.
BIRC7 inhibits CASP7.
NGFR activates FADD.
BCL2L1 inhibits BAK1.

Genes:
APAF1 (125919454): apoptotic protease-activating factor [K02084]
BAX (125915138): apoptosis regulator BAX [K02159]
BCL2 (125914709): apoptosis regulator Bcl-2 [K02161]
CASP3 (125923904): caspase-3 isoform X1 [K02187; EC 3.4.22.56]
FADD (125929964): FAS-associated death domain protein [K02373]
BOK (125910983): Bcl-2-related ovarian killer protein [K02561]
NGFR (125926436): tumor necrosis factor receptor superfamily member 16 [K02583]
TNFRSF1A (125918761): tumor necrosis factor receptor superfamily member 1A [K03158]
CASP7 (125932988): caspase-7 isoform X1 [K04397; EC 3.4.22.60]
CASP8 (125911772): caspase-8 isoform X1 [K04398; EC 3.4.22.61]
CASP9 (125913078): caspase-9 [K04399; EC 3.4.22.62]
125916877: mitogen-activated protein kinase 10-like [K04440; EC 2.7.11.24]
125917114: mitogen-activated protein kinase 10 [K04440; EC 2.7.11.24]
MAPK8 (125933328): mitogen-activated protein kinase 8 isoform X1 [K04440; EC 2.7.11.24]
MAPK9 (125935352): mitogen-activated protein kinase 9 isoform X1 [K04440; EC 2.7.11.24]
BCL2L1 (125936704): bcl-2-like protein 1 isoform X1 [K04570]
XIAP (125932285): E3 ubiquitin-protein ligase XIAP [K04725; EC 2.3.2.27]
BID (125918699): BH3 interacting domain death agonist [K04726]
BECN2 (125925096): beclin-2 [K08334]
BECN1 (125926584): beclin-1 isoform X1 [K08334]
HTRA2 (125937141): LOW QUALITY PROTEIN: serine protease HTRA2, mitochondrial [K08669; EC 3.4.21.108]
BIRC5 (125926304): baculoviral IAP repeat-containing protein 5 [K08731]
125920151: cytochrome c [K08738]
125920269: cytochrome c [K08738]
125921158: cytochrome c [K08738]
125929995: cytochrome c [K08738]
125933126: cytochrome c [K08738]
125917270: phorbol-12-myristate-13-acetate-induced protein 1 [K10131]
125918157: phorbol-12-myristate-13-acetate-induced protein 1 [K10131]
DIABLO (125914220): diablo IAP-binding mitochondrial protein [K10522]
BIRC6 (125937546): baculoviral IAP repeat-containing protein 6 isoform X1 [K10586; EC 2.3.2.23]
BAK1 (125938359): Bcl-2 homologous antagonist/killer [K14021]
125917180: baculoviral IAP repeat-containing protein 3-like isoform X1 [K16060]
125918027: baculoviral IAP repeat-containing protein 3-like isoform X1 [K16060]
BIRC2 (125929805): baculoviral IAP repeat-containing protein 2 [K16060]
BIRC7 (125936284): baculoviral IAP repeat-containing protein 7 [K16061]
BCL2L11 (125937460): Bcl-2-like protein 11 [K16341]
125927428: serine\/arginine repetitive matrix protein 1-like [K16943]
125927429: septin-4 isoform X1 [K16943]
